L-threonine biosynthesis in Hallella mizrahii

Class: Amino-acid biosynthesis. Proteins placed by automatic annotation (unreviewed entries).

Sub-pathway: L-threonine from L-aspartate
Step 1 of 5: aspartate kinase (EC 2.7.2.4). Genes: FYJ73_01270 (A0A7K0KBM2)
  L-aspartate + ATP = 4-phospho-L-aspartate + ADP [RHEA:23776]
Step 1 of 5: aspartate kinase (EC 2.7.2.4); homoserine dehydrogenase (EC 1.1.1.3). Genes: thrA (FYJ73_12315, A0A7K0KHN8)
  L-aspartate + ATP = 4-phospho-L-aspartate + ADP [RHEA:23776]
  L-homoserine + NAD(+) = L-aspartate 4-semialdehyde + NADH + H(+) [RHEA:15757]
  L-homoserine + NADP(+) = L-aspartate 4-semialdehyde + NADPH + H(+) [RHEA:15761]
Step 2 of 5: aspartate-semialdehyde dehydrogenase (EC 1.2.1.11). Genes: asd (FYJ73_13610, A0A7K0KID6)
  L-aspartate 4-semialdehyde + phosphate + NADP(+) = 4-phospho-L-aspartate + NADPH + H(+) [RHEA:24284]
Step 5 of 5: threonine synthase (EC 4.2.3.1). Genes: thrC (FYJ73_12305, A0A7K0KHM3)
  O-phospho-L-homoserine + H2O = L-threonine + phosphate [RHEA:10840]
